A KEGG organism pathway
Organism: Pirellula staleyi (Prokaryotes > Bacteria > Planctomycetota > Pirellula)
Genes are placed on KEGG's reference pathway by orthology. The organism may not use every step.

Reactions
* L-Asparaginyl-tRNA(Asn) => L-Aspartyl-tRNA(Asn). L-Asparaginyl-tRNA(Asn) + L-Glutamate + Orthophosphate + ADP <=> L-Aspartyl-tRNA(Asn) + L-Glutamine + ATP + H2O (R04212, EC 6.3.5.6). Catalysed by aspartyl-tRNA(Asn)/glutamyl-tRNA(Gln) amidotransferase subunit A: Psta_4216; aspartyl-tRNA(Asn)/glutamyl-tRNA(Gln) amidotransferase subunit B: Psta_4217; aspartyl-tRNA(Asn)/glutamyl-tRNA(Gln) amidotransferase subunit C: Psta_4215.
* Glutaminyl-tRNA => L-Glutamyl-tRNA(Gln). Glutaminyl-tRNA + L-Glutamate + Orthophosphate + ADP <=> L-Glutamyl-tRNA(Gln) + L-Glutamine + ATP + H2O (R03905, EC 6.3.5.7). Catalysed by aspartyl-tRNA(Asn)/glutamyl-tRNA(Gln) amidotransferase subunit A: Psta_4216; aspartyl-tRNA(Asn)/glutamyl-tRNA(Gln) amidotransferase subunit B: Psta_4217; aspartyl-tRNA(Asn)/glutamyl-tRNA(Gln) amidotransferase subunit C: Psta_4215.
* L-Glutamate => L-Glutamyl-tRNA(Glu). tRNA(Glu) + L-Glutamate + ATP <=> L-Glutamyl-tRNA(Glu) + Diphosphate + AMP (R05578, EC 6.1.1.17). Catalysed by glutamyl-tRNA synthetase: Psta_0020, Psta_0180.

Other genes on the map
* Psta_R0007: tRNA-Ala [K14218]
* Psta_R0032: tRNA-Ala [K14218]
* Psta_R0040: tRNA-Ala [K14218]
* Psta_R0004: tRNA-Arg [K14219]
* Psta_R0020: tRNA-Arg [K14219]
* Psta_R0024: tRNA-Arg [K14219]
* Psta_R0047: tRNA-Arg [K14219]
* Psta_R0049: tRNA-Arg [K14219]
* Psta_R0009: tRNA-Asn [K14220]
* Psta_R0048: tRNA-Asp [K14221]
* Psta_R0038: tRNA-Cys [K14222]
* Psta_R0017: tRNA-Gln [K14223]
* Psta_R0044: tRNA-Gln [K14223]
* Psta_R0003: tRNA-Glu [K14224]
* Psta_R0023: tRNA-Glu [K14224]
* Psta_R0008: tRNA-Gly [K14225]
* Psta_R0012: tRNA-Gly [K14225]
* Psta_R0028: tRNA-Gly [K14225]
* Psta_R0050: tRNA-His [K14226]
* Psta_R0031: tRNA-Ile [K14227]
* Psta_R0005: tRNA-Leu [K14228]
* Psta_R0015: tRNA-Leu [K14228]
* Psta_R0016: tRNA-Leu [K14228]
* Psta_R0019: tRNA-Leu [K14228]
* Psta_R0046: tRNA-Leu [K14228]
* Psta_R0041: tRNA-Lys [K14229]
* Psta_R0052: tRNA-Lys [K14229]
* Psta_R0002: tRNA-Met [K14230]
* Psta_R0037: tRNA-Met [K14230]
* Psta_R0039: tRNA-Met [K14230]
* Psta_R0022: tRNA-Phe [K14231]
* Psta_R0013: tRNA-Pro [K14232]
* Psta_R0018: tRNA-Pro [K14232]
* Psta_R0045: tRNA-Pro [K14232]
* Psta_R0014: tRNA-Ser [K14233]
* Psta_R0036: tRNA-Ser [K14233]
* Psta_R0042: tRNA-Ser [K14233]
* Psta_R0027: tRNA-Thr [K14234]
* Psta_R0030: tRNA-Thr [K14234]
* Psta_R0043: tRNA-Thr [K14234]
* Psta_R0026: tRNA-Trp [K14235]
* Psta_R0029: tRNA-Tyr [K14236]
* Psta_R0001: tRNA-Val [K14237]
* Psta_R0006: tRNA-Val [K14237]
* Psta_R0010: tRNA-Val [K14237]

Compounds on the reference map, across all species
L-Glutamate; Glycine; L-Alanine; L-Lysine; L-Aspartate; L-Arginine; L-Glutamine; L-Serine; L-Methionine; L-Tryptophan; L-Phenylalanine; L-Tyrosine; L-Cysteine; Tetrahydrofolate; L-Leucine; L-Histidine; L-Proline; L-Asparagine; L-Valine; L-Threonine; 10-Formyltetrahydrofolate; L-Isoleucine; L-Alanyl-tRNA; O-Phospho-L-serine; L-Lysyl-tRNA; L-Leucyl-tRNA; L-Arginyl-tRNA(Arg); Glutaminyl-tRNA; Glycyl-tRNA(Gly); L-Methionyl-tRNA; L-Seryl-tRNA(Ser); L-Valyl-tRNA(Val); L-Prolyl-tRNA(Pro); L-Tyrosyl-tRNA(Tyr); L-Aspartyl-tRNA(Asp); L-Glutamyl-tRNA(Glu); L-Histidyl-tRNA(His); L-Threonyl-tRNA(Thr); L-Cysteinyl-tRNA(Cys); L-Isoleucyl-tRNA(Ile); N-Formylmethionyl-tRNA; L-Asparaginyl-tRNA(Asn); L-Phenylalanyl-tRNA(Phe); L-Tryptophanyl-tRNA(Trp); L-Glutamyl-tRNA(Gln); L-Aspartyl-tRNA(Asn); L-Seryl-tRNA(Sec); L-Selenocysteinyl-tRNA(Sec); L-Pyrrolysine; O-Phosphoseryl-tRNA(Sec); O-Phosphoseryl-tRNA(Cys); L-Pyrrolysyl-tRNA(Pyl)

The pathway described above: Aminoacyl-tRNA biosynthesis - Pirellula staleyi
KEGG pathway psl00970
Class: Genetic Information Processing > Translation
